Organism: Sphingomonas abaci. Proteins placed by automatic annotation (unreviewed entries).

Sub-pathway: L-homocysteine from S-adenosyl-L-homocysteine
Step 1 of 1: adenosylhomocysteinase (EC 3.13.2.1). Genes: ahcY (GGQ96_000030, A0A7W7AF81)
  S-adenosyl-L-homocysteine + H2O = L-homocysteine + adenosine [RHEA:21708]

Pathway: L-homocysteine biosynthesis (amino-acid biosynthesis) in Sphingomonas abaci.
